# RNA biosynthesis > RNA polymerase II-dependent transcription > transcription initiation > TFIIh basal transcription factor complex > core module > component TFB1

Organism: Oryza alta
Source: MapMan bin assignment (PLAZA 5.0)

Genes assigned to this bin (2):
- GWHGAZTO048014
- GWHGAZTO094617

Identifier: 15.3.3.5.1.4
Parent bin: RNA biosynthesis > RNA polymerase II-dependent transcription > transcription initiation > TFIIh basal transcription factor complex > core module
